Neuroactive ligand-receptor interaction - Anarhichas minor (spotted wolffish)
KEGG pathway amir04080
Organism: Anarhichas minor (spotted wolffish) (Eukaryotes > Animals > Fishes > other Teleostei)
Projected from a reference pathway through KEGG orthologs, so not all of it need apply to this organism.
Only part of this genome's gene assignments is listed here.
Class: Environmental Information Processing > Signaling molecules and interaction

Interactions and regulation (reference wiring, genes placed by orthology):
- Acetylcholine activates chrm2a/chrm3a.
- L-Adrenaline/L-Noradrenaline activates adra1d group (adra1d, adra2a, adra2b, adrb1).
- Dopamine activates drd1b group (drd1b, drd1a, drd2a, drd2l, drd3, drd4b, 142947815 [DRD4]).
- avp activates avpr1aa.
- Anandamide/2-Arachidonoylglycerol activates cnr1/142968272 [CNR1].
- 142937544 [CRH] activates crhr2.
- N-Acetylaspartylglutamate activates grin2aa group (grin2aa, grin2ca, grin2db, 142951387 [GRIN2C], 142968507 [GRIN3B]).
- 4-Aminobutanoate activates gabra5 group (gabra5, gabra3, gabra6b, gabra1, gabra4, gabra2b, gabrb3, gabrb2b, gabrb2a, gabrb1, gabrd, gabrg3, gabrg2, gabrzb, gabrp, gabrb4, 142953020 [GABRA], 142953019 [GABRB], 142952718 [GABRG]).
- Acetylcholine activates chrna2b group (chrna2b, chrna5, chrna7a, chrna11, chrnb1, chrnb1l, chrnb5b, chrnb2, chrnb3a, chrnd, chrne, chrng, 142948675 [CHRNA7], 142963162 [CHRNA7], 142963163 [CHRNB3]).
- Serotonin activates htr1ab group (htr1ab, htr1aa, htr1fa, htr1b, htr1d, htr2cl1, htr2aa, htr5ab, htr6, 142942208 [HTR1]).
- Histamine activates hrh1.
- ATP/UTP/ADP activates p2rx2 group (p2rx2, p2rx3b, p2rx3a, p2rx5).
- L-Glutamate activates gria2b group (gria2b, gria4a, grik1a, grik2, grik3, grik4, grik5, grid2, grin2aa, grin2ca, grin2db, 142949980 [GRIA2], 142960538 [GRIA4], 142959566 [GRIK1], 142941721 [GRIK2], 142931623 [GRIK5], 142951387 [GRIN2C], 142968507 [GRIN3B]).
- L-Aspartate activates gria2b group.
- L-Cysteate activates gria2b group.
- L-Homocysteic acid activates gria2b group.
- apln activates aplnra/142947559 [APLNR].
- Melatonin activates mtnr1aa group (mtnr1aa, mtnr1c, mtnr1al, mtnr1bb).
- 1-Acyl-sn-glycerol 3-phosphate activates lpar4/lpar1/lpar2b.
- Glycine activates glra2/142949965 [GLRA3].
- beta-Alanine activates glra2/142949965 [GLRA3].
- Taurine activates glra2/142949965 [GLRA3].
- Bombesin activates nmbr.
- Morphine activates oprd1b/oprd1a/oprm1.
- Endomorphin-1/Endomorphin-2 activates oprd1b/oprd1a/oprm1.
- Prostaglandin E2 activates ptger4c.
- Sphingosine 1-phosphate/Sphinganine 1-phosphate activates s1pr1/s1pr2.
- vip activates vipr1b.
- sst1.1 activates sstr2a/142944806 [SSTR2].
- Prostaglandin F2alpha activates ptgfr.
- L-Glutamate/L-Aspartate/L-Cysteate activates grm2b group (grm2b, grm2a, grm3, grm5b, grm5a, grm6a, grm6b, grm7, 142959493 [GRM7]).
- Triiodothyronine/Thyroxine activates thrb.
- Adenosine activates adora1b/adora2b/142954665 [ADORA1].
- ATP/UTP/ADP activates p2ry2.1 group (p2ry2.1, p2ry1, lpar6a, lpar4).
- Progesterone activates pgrmc1/pgrmc2.
- Progesterone activates pgrmc1/pgrmc2.

Genes:
- chrm2a (142971159): muscarinic acetylcholine receptor M2 [K04130]
- chrm3a (142931772): muscarinic acetylcholine receptor M3 [K04131]
- adra1d (142949984): adrenergic receptor alpha-1D [K04137]
- adra2a (142948381): adrenergic receptor alpha-2A [K04138]
- adra2b (142957577): adrenergic receptor alpha-2B [K04139]
- adrb1 (142951888): adrenergic receptor beta-1 [K04141]
- drd1b (142960459): dopamine receptor D1 [K04144]
- drd1a (142963246): dopamine receptor D1 [K04144]
- drd2a (142959185): dopamine receptor D2 [K04145]
- drd2l (142965774): dopamine receptor D2 [K04145]
- drd3 (142937468): dopamine receptor D3 [K04146]
- drd4b (142934148): dopamine receptor D4 [K04147]
- 142947815: dopamine receptor D4 [K04147]
- hrh1 (142970327): histamine receptor H1 [K04149]
- htr1ab (142935385): 5-hydroxytryptamine receptor 1 [K04153]
- 142942208: 5-hydroxytryptamine receptor 1 [K04153]
- htr1aa (142957575): 5-hydroxytryptamine receptor 1 [K04153]
- htr1fa (142963499): 5-hydroxytryptamine receptor 1 [K04153]
- htr1b (142968273): 5-hydroxytryptamine receptor 1 [K04153]
- htr1d (142968411): 5-hydroxytryptamine receptor 1 [K04153]
- htr2cl1 (142950765): 5-hydroxytryptamine receptor 2 [K04157]
- htr2aa (142971635): 5-hydroxytryptamine receptor 2 [K04157]
- htr5ab (142937307): 5-hydroxytryptamine receptor 5 [K04161]
- htr6 (142954466): 5-hydroxytryptamine receptor 6 [K04162]
- agtr1b (142937718): angiotensin II receptor type 1 [K04166]
- nmbr (142971605): neuromedin B receptor [K04168]
- 142947559: apelin receptor [K04174]
- aplnra (142964524): apelin receptor [K04174]
- mc2r (142955199): melanocortin 2 receptor [K04200]
- mc4r (142937491): melanocortin 4 receptor [K04202]
- ntsr1 (142954494): neurotensin receptor 1 [K04211]
- oprd1b (142969331): delta-type opioid receptor [K04213]
- oprd1a (142972132): delta-type opioid receptor [K04213]
- oprm1 (142931668): mu-type opioid receptor [K04215]
- 142944806: somatostatin receptor 2 [K04218]
- sstr2a (142951349): somatostatin receptor 2 [K04218]
- avpr1aa (142948097): arginine vasopressin receptor 1A [K04226]
- oxtra (142970408): oxytocin receptor [K04229]
- oxtrb (142970423): oxytocin receptor [K04229]
- hcrtr2 (142933245): hypocretin (orexin) receptor 2 [K04239]
- uts2r4 (142940072): urotensin 2 receptor [K04241]
- uts2r1 (142951545): urotensin 2 receptor [K04241]
- 142951608: urotensin 2 receptor [K04241]
- uts2r3 (142969475): urotensin 2 receptor [K04241]
- lhcgr (142932797): lutropin-choriogonadotropic hormone receptor [K04248]
- ptger4c (142956803): prostaglandin E receptor 4 [K04261]
- ptgfr (142946947): prostaglandin F receptor [K04262]
- adora1b (142949127): adenosine receptor A1 [K04265]
- 142954665: adenosine receptor A1 [K04265]
- adora2b (142960245): adenosine receptor A2b [K04267]
- p2ry2.1 (142959564): P2Y purinoceptor 2 [K04269]
- p2ry1 (142959508): P2Y purinoceptor 1 [K04270]
- lpar6a (142959110): lysophosphatidic acid receptor 6 [K04273]
- lpar4 (142962987): lysophosphatidic acid receptor 4 [K04275]
- cnr1 (142942143): cannabinoid receptor 1 [K04277]
- 142968272: cannabinoid receptor 1 [K04277]
- 142949981: thyrotropin-releasing hormone receptor [K04282]
- trhra (142955178): thyrotropin-releasing hormone receptor [K04282]
- trhrb (142965256): thyrotropin-releasing hormone receptor [K04282]
- trhr2 (142972058): thyrotropin-releasing hormone receptor [K04282]
- ghsra (142968398): growth hormone secretagogue receptor [K04284]
- mtnr1aa (142949697): melatonin receptor type 1A [K04285]
- mtnr1c (142962570): melatonin receptor type 1A [K04285]
- mtnr1al (142964698): melatonin receptor type 1A [K04285]
- mtnr1bb (142960176): melatonin receptor type 1B [K04286]
- s1pr1 (142935032): sphingosine 1-phosphate receptor 1 [K04288]
- lpar1 (142935357): lysophosphatidic acid receptor 1 [K04289]
- lpar2b (142943670): lysophosphatidic acid receptor 2 [K04291]
- s1pr2 (142938033): sphingosine 1-phosphate receptor 2 [K04292]
- prlhr2b (142947484): prolactin releasing hormone receptor [K04314]
- 142959655: prolactin releasing hormone receptor [K04314]
- prlhr2a (142964633): prolactin releasing hormone receptor [K04314]
- mchr1a (142948684): melanin-concentrating hormone receptor 1 [K04320]
- crhr2 (142956441): corticotropin releasing hormone receptor 2 [K04579]
- glp2r (142939744): glucagon-like peptide 2 receptor [K04582]
- ghrhrl (142946950): growth hormone releasing hormone receptor [K04584]
- pth1r (142955981): parathyroid hormone receptor 1 [K04585]
- pth2ra (142964003): parathyroid hormone receptor 2 [K04586]
- vipr1b (142937453): vasoactive intestinal peptide receptor 1 [K04589]
- grm5b (142959061): metabotropic glutamate receptor 5 [K04604]
- grm5a (142960113): metabotropic glutamate receptor 5 [K04604]
- grm2b (142970398): metabotropic glutamate receptor 2 [K04605]
- grm2a (142970407): metabotropic glutamate receptor 2 [K04605]
- grm3 (142948005): metabotropic glutamate receptor 3 [K04606]
- grm6a (142932472): metabotropic glutamate receptor 6 [K04608]
- grm6b (142954616): metabotropic glutamate receptor 6 [K04608]
- grm7 (142954832): metabotropic glutamate receptor 7 [K04609]
- 142959493: metabotropic glutamate receptor 7 [K04609]
- chrna2b (142942264): nicotinic acetylcholine receptor alpha-2 [K04804]
- chrna5 (142933742): nicotinic acetylcholine receptor alpha-5 [K04807]
- chrna7a (142934230): nicotinic acetylcholine receptor alpha-7 [K04809]
- 142948675: nicotinic acetylcholine receptor alpha-7 [K04809]
- 142963162: nicotinic acetylcholine receptor alpha-7 [K04809]
- chrna11 (142965434): nicotinic acetylcholine receptor alpha-7 [K04809]
- chrnb1 (142945889): nicotinic acetylcholine receptor beta-1 [K04812]
- chrnb1l (142945890): nicotinic acetylcholine receptor beta-1 [K04812]
- chrnb5b (142962609): nicotinic acetylcholine receptor beta-2 [K04813]
- chrnb2 (142969422): nicotinic acetylcholine receptor beta-2 [K04813]
- chrnb3a (142948674): nicotinic acetylcholine receptor beta-3 [K04814]
- 142963163: nicotinic acetylcholine receptor beta-3 [K04814]
- chrnd (142937557): nicotinic acetylcholine receptor delta [K04816]
- chrne (142960230): nicotinic acetylcholine receptor epsilon [K04817]
- chrng (142956042): nicotinic acetylcholine receptor gamma [K04818]
- gabra5 (142938274): gamma-aminobutyric acid receptor subunit alpha [K05175]
- 142953020: gamma-aminobutyric acid receptor subunit alpha [K05175]
- gabra3 (142959872): gamma-aminobutyric acid receptor subunit alpha [K05175]
- gabra6b (142960140): gamma-aminobutyric acid receptor subunit alpha [K05175]
- gabra1 (142960663): gamma-aminobutyric acid receptor subunit alpha [K05175]
- gabra4 (142963170): gamma-aminobutyric acid receptor subunit alpha [K05175]
- gabra2b (142963173): gamma-aminobutyric acid receptor subunit alpha [K05175]
- gabrb3 (142938275): gamma-aminobutyric acid receptor subunit beta [K05181]
- 142953019: gamma-aminobutyric acid receptor subunit beta [K05181]
- gabrb2b (142960112): gamma-aminobutyric acid receptor subunit beta [K05181]
- gabrb2a (142962841): gamma-aminobutyric acid receptor subunit beta [K05181]
- gabrb1 (142968602): gamma-aminobutyric acid receptor subunit beta [K05181]
- gabrd (142948536): gamma-aminobutyric acid receptor subunit delta [K05184]
- gabrg3 (142938255): gamma-aminobutyric acid receptor subunit gamma [K05186]
- 142952718: gamma-aminobutyric acid receptor subunit gamma [K05186]
- gabrg2 (142960608): gamma-aminobutyric acid receptor subunit gamma [K05186]
- gabrzb (142932816): gamma-aminobutyric acid receptor subunit pi [K05189]
- gabrp (142962727): gamma-aminobutyric acid receptor subunit pi [K05189]
- gabrb4 (142960095): gamma-aminobutyric acid receptor subunit theta [K05192]
- glra2 (142962712): glycine receptor alpha-2 [K05194]
- 142949965: glycine receptor alpha-3 [K05195]
- 142949980: glutamate receptor 2 [K05198]
- gria2b (142962552): glutamate receptor 2 [K05198]
- gria4a (142959318): glutamate receptor 4 [K05200]
- 142960538: glutamate receptor 4 [K05200]
- 142959566: glutamate receptor, ionotropic kainate 1 [K05201]
- grik1a (142960050): glutamate receptor, ionotropic kainate 1 [K05201]
- 142941721: glutamate receptor, ionotropic kainate 2 [K05202]
- grik2 (142964845): glutamate receptor, ionotropic kainate 2 [K05202]
- grik3 (142965762): glutamate receptor, ionotropic kainate 3 [K05203]
- grik4 (142959094): glutamate receptor, ionotropic kainate 4 [K05204]
- 142931623: glutamate receptor, ionotropic kainate 5 [K05205]
- grik5 (142969221): glutamate receptor, ionotropic kainate 5 [K05205]
- grid2 (142957567): glutamate receptor delta-2 subunit [K05207]
- grin2aa (142945134): glutamate receptor ionotropic, NMDA 2A [K05209]
- grin2ca (142945190): glutamate receptor ionotropic, NMDA 2C [K05211]
- 142951387: glutamate receptor ionotropic, NMDA 2C [K05211]
- grin2db (142969313): glutamate receptor ionotropic, NMDA 2D [K05212]
- 142968507: glutamate receptor ionotropic, NMDA 3B [K05214]
- p2rx2 (142957656): P2X purinoceptor 2 [K05216]
- p2rx3b (142949428): P2X purinoceptor 3 [K05217]
- p2rx3a (142962850): P2X purinoceptor 3 [K05217]
- p2rx5 (142960242): P2X purinoceptor 5 [K05219]
- apln (142962454): apelin [K05225]
- npy (142972011): neuropeptide Y [K05232]
- sst1.1 (142939580): somatostatin [K05237]
- avp (142957420): arginine vasopressin [K05242]
- gal (142971867): galanin [K05244]
- 142937544: corticotropin-releasing hormone [K05256]
- adcyap1a (142937511): pituitary adenylate cyclase-activating polypeptide [K05262]
- adcyap1b (142956807): pituitary adenylate cyclase-activating polypeptide [K05262]
- vip (142941521): vasoactive intestinal peptide [K05264]
- smtla (142959202): growth hormone [K05438]
- thrb (142972028): thyroid hormone receptor beta [K08362]
- rxfp3.3a2 (142934120): relaxin family peptide receptor 3 [K08397]
- rxfp3.3a1 (142934178): relaxin family peptide receptor 3 [K08397]
- 142943619: relaxin family peptide receptor 3 [K08397]
- rxfp3.2b (142946278): relaxin family peptide receptor 3 [K08397]
- 142956882: relaxin family peptide receptor 3 [K08397]
- rxfp3 (142960338): relaxin family peptide receptor 3 [K08397]
- pgrmc1 (142960570): membrane-associated progesterone receptor component [K17278]
- pgrmc2 (142967724): membrane-associated progesterone receptor component [K17278]
